Mitochondrial fatty acid beta-oxidation in Molothrus ater

Class: Lipid metabolism. Proteins placed by automatic annotation (unreviewed entries).

Member: long-chain-acyl-CoA dehydrogenase (EC 1.3.8.8). Genes: Acadl (MOLATE_R09818, A0A7L3V805)
  hexanoyl-CoA + oxidized [electron-transfer flavoprotein] + H(+) = (2E)-hexenoyl-CoA + reduced [electron-transfer flavoprotein] [RHEA:43464]
  oxidized [electron-transfer flavoprotein] + hexadecanoyl-CoA + H(+) = (2E)-hexadecenoyl-CoA + reduced [electron-transfer flavoprotein] [RHEA:43448]
  tetradecanoyl-CoA + oxidized [electron-transfer flavoprotein] + H(+) = (2E)-tetradecenoyl-CoA + reduced [electron-transfer flavoprotein] [RHEA:47316]
  dodecanoyl-CoA + oxidized [electron-transfer flavoprotein] + H(+) = (2E)-dodecenoyl-CoA + reduced [electron-transfer flavoprotein] [RHEA:47296]
  decanoyl-CoA + oxidized [electron-transfer flavoprotein] + H(+) = (2E)-decenoyl-CoA + reduced [electron-transfer flavoprotein] [RHEA:48176]
  octanoyl-CoA + oxidized [electron-transfer flavoprotein] + H(+) = (2E)-octenoyl-CoA + reduced [electron-transfer flavoprotein] [RHEA:48180]
  eicosanoyl-CoA + oxidized [electron-transfer flavoprotein] + H(+) = (2E)-eicosenoyl-CoA + reduced [electron-transfer flavoprotein] [RHEA:47236]
  oxidized [electron-transfer flavoprotein] + (9Z)-octadecenoyl-CoA + H(+) = (2E,9Z)-octadecadienoyl-CoA + reduced [electron-transfer flavoprotein] [RHEA:47300]
  octadecanoyl-CoA + oxidized [electron-transfer flavoprotein] + H(+) = (2E)-octadecenoyl-CoA + reduced [electron-transfer flavoprotein] [RHEA:47240]
  a long-chain 2,3-saturated fatty acyl-CoA + oxidized [electron-transfer flavoprotein] + H(+) = a long-chain (2E)-enoyl-CoA + reduced [electron-transfer flavoprotein] [RHEA:17721]
  (5Z)-tetradecenoyl-CoA + oxidized [electron-transfer flavoprotein] + H(+) = (2E,5Z)-tetradecadienoyl-CoA + reduced [electron-transfer flavoprotein] [RHEA:47448]
  docosanoyl-CoA + oxidized [electron-transfer flavoprotein] + H(+) = (2E)-docosenoyl-CoA + reduced [electron-transfer flavoprotein] [RHEA:47228]
  tetracosanoyl-CoA + oxidized [electron-transfer flavoprotein] + H(+) = (2E)-tetracosenoyl-CoA + reduced [electron-transfer flavoprotein] [RHEA:47232]
